CDP-diacylglycerol biosynthesis II

Organism: Zea mays
Source: MaizeCyc Gramene table (computationally predicted pathway/genome database)

Identifier: PWY0-1319
Pathway class: CDP-diacylglycerol Biosynthesis
Part of: phosphatidylglycerol biosynthesis I (plastidic)
Linked pathways: glycerone phosphate -> glycolysis I; a CDP-diacylglycerol -> cardiolipin biosynthesis I -> phosphatidylethanolamine biosynthesis I
Evidence in the reference record: experimental

Summary (from the reference record of this pathway):
This pathway occurs in the plastid. It supplies CDP-diacylglycerol for phosphatidylglycerol biosynthesis. Plastid envelop and thylakoid membranes are predominated by glycolipids. Phosphatidylglycerol is the the only phospholipid found in chloroplast thylakoids, and is critical for the structural and functional integrity of the thylakoid membranes. Note that this pathway is different from CDP-diacylglycerol biosynthesis I. For the two acyl transfer reactions, the acyl donors are acyl-ACP, not acyl-CoA. In this pathway, phosphatidylglycerol is assembled de novo from the newly synthesized fatty acids (acyl-ACPs) within the plastid. It is also referred as the prokaryotic pathway. In Arabidopsis, this pathway accounts for about 85% of phosphatidylglycerol in the plastid.

Steps:
1. glycerone phosphate + NAD(P)H + H+ => sn-glycerol 3-phosphate + NAD(P)+ (EC 1.1.1.94; GLYC3PDEHYDROGBIOSYN-RXN)
   no enzyme is linked to this step in the database
2. an acyl-[acyl-carrier protein] + sn-glycerol 3-phosphate => a 2-lysophosphatidate + a soluble [acyl-carrier protein] (EC 2.3.1.15; RXN-10462)
   enzyme: Glycerol-3-phosphate O-acyltransferase, encoded by GBWI-66004, GBWI-63516, GBWI-76781, GBWI-75737, GBWI-55930, GBWI-65561, GBWI-55617, GBWI-56613
3. a 2-lysophosphatidate + an acyl-[acyl-carrier protein] => a phosphatidate + a soluble [acyl-carrier protein] (EC 2.3.1.51; 1-ACYLGLYCEROL-3-P-ACYLTRANSFER-RXN)
   enzyme: 1-acylglycerol-3-phosphate O-acyltransferase, encoded by GBWI-80701, GBWI-60089, GBWI-53384, GBWI-55571, GBWI-68995, GBWI-50958, GBWI-88012, GBWI-65220, GBWI-76102, GBWI-50957, GBWI-81814, GBWI-67924, GBWI-61974, GBWI-81876, GBWI-63726, GBWI-65825, GBWI-57009, GBWI-73905
   enzyme: Glycerol-3-phosphate O-acyltransferase, encoded by GBWI-66004, GBWI-63516, GBWI-76781, GBWI-75737, GBWI-55930, GBWI-55617, GBWI-56613
   enzyme: 6-phosphofructokinase, encoded by GBWI-74808
4. CTP + a phosphatidate + H+ => a CDP-diacylglycerol + diphosphate (EC 2.7.7.41; CDPDIGLYSYN-RXN)
   enzyme: Phosphatidate cytidylyltransferase, encoded by GBWI-80263, GBWI-57639, GBWI-77420, GBWI-66220, GBWI-76223, GBWI-56877, GBWI-72911, GBWI-57429, GBWI-57397, GBWI-66112, GBWI-69223, GBWI-71664

Genes (39): GBWI-66004, GBWI-63516, GBWI-76781, GBWI-75737, GBWI-55930, GBWI-65561, GBWI-55617, GBWI-56613, GBWI-80701, GBWI-60089, GBWI-53384, GBWI-74808, GBWI-55571, GBWI-68995, GBWI-50958, GBWI-88012, GBWI-65220, GBWI-76102, GBWI-50957, GBWI-81814, GBWI-67924, GBWI-61974, GBWI-81876, GBWI-63726, GBWI-65825, GBWI-57009, GBWI-73905, GBWI-80263, GBWI-57639, GBWI-77420, GBWI-66220, GBWI-76223, GBWI-56877, GBWI-72911, GBWI-57429, GBWI-57397, GBWI-66112, GBWI-69223, GBWI-71664
